Organism: Sus scrofa

Ligands in cell-cell communication lists:
- APLP1: listed by ConnectomeDB2025; inferred from the human pair; PMID 34958801
- APP (Amyloid-beta precursor protein): listed by ConnectomeDB2025; inferred from the human pair; PMID 31318883, 34958801
- PTPRG: listed by ConnectomeDB2025; inferred from the human pair; PMID 20133774

Receptor: CNTN3